Organism: Parazoarcus communis. Proteins placed by automatic annotation (unreviewed entries).

Sub-pathway: dUMP from dCTP (dUTP route)
Step 1 of 2: dCTP deaminase (EC 3.5.4.13). Genes: dcd (CEW83_19475, A0A2U8GTZ5)
  dCTP + H2O + H(+) = dUTP + NH4(+) [RHEA:22680]
Step 2 of 2: dUTP diphosphatase (EC 3.6.1.23). Genes: dut (CEW83_09860, A0A2U8GP71)
  dUTP + H2O = dUMP + diphosphate + H(+) [RHEA:10248]

Pathway: dUMP biosynthesis (pyrimidine metabolism) in Parazoarcus communis.
